Ribosome 30S subunit in Turicibacter H121

Genome GCF_001543345.1 (Erysipelotrichia); 21 of 21 orthologous groups present.

- RpsA, Ribosomal protein S1 (COG0539): AT726_RS01660 (WP_055274790.1, 558 aa), AT726_RS12245 (WP_068759709.1, 253 aa)
- RpsB, Ribosomal protein S2 (COG0052): AT726_RS00900 (WP_055241456.1, 246 aa)
- RpsC, Ribosomal protein S3 (COG0092): AT726_RS06720 (WP_055243018.1, 220 aa)
- RpsD, Ribosomal protein S4 or related protein (COG0522): AT726_RS09885 (WP_055241189.1, 199 aa)
- RpsE, Ribosomal protein S5 (COG0098): AT726_RS06775 (WP_055242999.1, 167 aa)
- RpsF, Ribosomal protein S6 (COG0360): AT726_RS04375 (WP_055243505.1, 95 aa)
- RpsG, Ribosomal protein S7 (COG0049): AT726_RS06670 (WP_006784426.1, 156 aa)
- RpsH, Ribosomal protein S8 (COG0096): AT726_RS06760 (WP_055243004.1, 132 aa)
- RpsI, Ribosomal protein S9 (COG0103): AT726_RS04790 (WP_055244296.1, 129 aa)
- RpsJ, Ribosomal protein S10 (COG0051): AT726_RS06685 (WP_055243029.1, 102 aa)
- RpsK, Ribosomal protein S11 (COG0100): AT726_RS06820 (WP_055242986.1, 129 aa)
- RpsL, Ribosomal protein S12 (COG0048): AT726_RS06665 (WP_055243034.1, 140 aa)
- RpsM, Ribosomal protein S13 (COG0099): AT726_RS06815 (WP_055242988.1, 121 aa)
- RpsN, Ribosomal protein S14 (COG0199): AT726_RS06755 (WP_055243006.1, 61 aa)
- RpsO, Ribosomal protein S15P/S13E (COG0184): AT726_RS00325 (WP_068758785.1, 89 aa)
- RpsP, Ribosomal protein S16 (COG0228): AT726_RS10145 (WP_055241368.1, 90 aa)
- RpsQ, Ribosomal protein S17 (COG0186): AT726_RS06735 (WP_068759272.1, 85 aa)
- RpsR, Ribosomal protein S18 (COG0238): AT726_RS04365 (WP_006784586.1, 77 aa)
- RpsS, Ribosomal protein S19 (COG0185): AT726_RS06710 (WP_055243022.1, 92 aa)
- RpsT, Ribosomal protein S20 (COG0268): AT726_RS00395 (WP_055244388.1, 87 aa)
- RpsU, Ribosomal protein S21 (COG0828): AT726_RS00445 (WP_055244821.1, 62 aa)
